L-histidine degradation into L-glutamate in Daphnia galeata

Class: Amino-acid degradation. Proteins placed by automatic annotation (unreviewed entries).

Sub-pathway: N-formimidoyl-L-glutamate from L-histidine
Step 1 of 3: histidine ammonia-lyase (EC 4.3.1.3). Genes: DGAL_LOCUS13639 (A0A8J2WST2)
  L-histidine = trans-urocanate + NH4(+) [RHEA:21232]
Step 3 of 3: imidazolonepropionase (EC 3.5.2.7). Genes: DGAL_LOCUS1755 (A0A8J2RDI5)
  4-imidazolone-5-propanoate + H2O = N-formimidoyl-L-glutamate [RHEA:23660]

Not placed at a step:
Other members. Genes: DGAL_LOCUS6046 (A0A8J2RKZ3), DGAL_LOCUS17383 (A0A8J2WQI7)
